Nucleotide excision repair - Trichoderma atroviride
KEGG pathway tatv03420
Organism: Trichoderma atroviride (Eukaryotes > Fungi > Ascomycetes > Sordariomycetes)
Derived from the reference map by orthology, which does not show that the pathway is active here.
Class: Genetic Information Processing > Replication and repair

Genes:
- TrAtP1_011057 (25778310): (RefSeq) uncharacterized protein [K02202; EC 2.7.11.22, 2.7.11.23]
- TrAtP1_008375 (25775528): (RefSeq) uncharacterized protein [K02324; EC 2.7.7.7]
- TrAtP1_004750 (25780447): (RefSeq) uncharacterized protein [K02325; EC 2.7.7.7]
- TrAtP1_011187 (25785117): (RefSeq) uncharacterized protein [K02327; EC 2.7.7.7]
- TrAtP1_013367 (25780641): DNA polymerase delta subunit 2 [K02328]
- TrAtP1_006456 (25786268): (RefSeq) uncharacterized protein [K03006; EC 2.7.7.6]
- TrAtP1_006490 (25782396): DNA-directed RNA polymerases I, II, and III subunit RPABC5 [K03007]
- TrAtP1_011283 (25782221): DNA-directed RNA polymerase II subunit RPB11 [K03008]
- TrAtP1_000119 (25775747): DNA-directed RNA polymerases I, II, and III subunit RPABC4 [K03009]
- TrAtP1_008956 (25776083): (RefSeq) uncharacterized protein [K03010; EC 2.7.7.6]
- TrAtP1_005647 (25776234): DNA-directed RNA polymerase II subunit RPB3 [K03011]
- TrAtP1_001156 (25775973): DNA-directed RNA polymerase II subunit RPB4 [K03012]
- TrAtP1_001531 (25781928): DNA-directed RNA polymerases I, II, and III subunit RPABC1 [K03013]
- TrAtP1_004908 (25785346): DNA-directed RNA polymerases I, II, and III subunit RPABC2 [K03014]
- TrAtP1_003487 (25781538): DNA-directed RNA polymerase II subunit RPB7 [K03015]
- TrAtP1_005848 (25785525): DNA-directed RNA polymerases I, II, and III subunit RPABC3 [K03016]
- TrAtP1_005059 (25778179): DNA-directed RNA polymerase II subunit RPB9 [K03017]
- TrAtP1_012563 (25776172): transcription initiation factor TFIIH subunit 1 [K03141]
- TrAtP1_004115 (25785381): transcription initiation factor TFIIH subunit 2 [K03142]
- TrAtP1_003736 (25777949): transcription initiation factor TFIIH subunit 3 [K03143]
- TrAtP1_008499 (25777983): transcription initiation factor TFIIH subunit 4 [K03144]
- TrAtP1_005830 (25785526): DNA polymerase delta subunit 3 [K03504]
- TrAtP1_004077 (25783775): DNA polymerase delta subunit 4 [K03505]
- TrAtP1_008781 (25779681): (RefSeq) uncharacterized protein [K03657; EC 5.6.2.4]
- TrAtP1_009786 (25780966): (RefSeq) uncharacterized protein [K03868; EC 2.3.2.32]
- TrAtP1_007916 (25780750): proliferating cell nuclear antigen [K04802]
- TrAtP1_010693 (25784951): cyclin H [K06634]
- TrAtP1_003179 (25775574): replication factor A1 [K07466]
- TrAtP1_003273 (25780250): DNA excision repair protein ERCC-8 [K10570]
- TrAtP1_012771 (25784377): cullin 4 [K10609]
- TrAtP1_007633 (25775818): DNA damage-binding protein 1 [K10610]
- TrAtP1_001608 (25783531): replication factor A2 [K10739]
- TrAtP1_011863 (90961013): replication factor A3 [K10740]
- TrAtP1_012317 (25775377): (RefSeq) uncharacterized protein [K10747; EC 6.5.1.1, 6.5.1.6, 6.5.1.7]
- TrAtP1_000347 (25779999): replication factor C subunit 1 [K10754]
- TrAtP1_003499 (25776101): replication factor C subunit 2/4 [K10755]
- TrAtP1_011223 (25776428): replication factor C subunit 2/4 [K10755]
- TrAtP1_004085 (25774934): replication factor C subunit 3/5 [K10756]
- TrAtP1_000349 (25775349): replication factor C subunit 3/5 [K10756]
- TrAtP1_007333 (25776611): xeroderma pigmentosum group C-complementing protein [K10838]
- TrAtP1_008546 (25780298): xeroderma pigmentosum group C-complementing protein [K10838]
- TrAtP1_009626 (25785143): DNA excision repair protein ERCC-6 [K10841]
- TrAtP1_006753 (25777504): CDK-activating kinase assembly factor MAT1 [K10842]
- TrAtP1_004575 (25778638): (RefSeq) uncharacterized protein [K10843; EC 5.6.2.4]
- TrAtP1_009877 (25777675): (RefSeq) uncharacterized protein [K10844; EC 5.6.2.3]
- TrAtP1_006808 (25785650): TFIIH basal transcription factor complex TTD-A subunit [K10845]
- TrAtP1_006481 (25784405): DNA excision repair protein ERCC-5 [K10846]
- TrAtP1_009383 (25778384): DNA-repair protein complementing XP-A cells [K10847]
- TrAtP1_001791 (25776006): DNA excision repair protein ERCC-4 [K10848; EC 3.1.-.-]
- TrAtP1_003855 (25783561): DNA excision repair protein ERCC-1 [K10849]
